DTTP biosynthesis in Pleomorphomonas carboxyditropha

Class: Pyrimidine metabolism. Proteins placed by automatic annotation (unreviewed entries).

Member: thymidylate synthase (EC 2.1.1.45). Genes: thyA (CJ014_00530, A0A2G9X123)
  dUMP + (6R)-5,10-methylene-5,6,7,8-tetrahydrofolate = 7,8-dihydrofolate + dTMP [RHEA:12104]
